Ribosome - Pseudomonas protegens Pf-5
KEGG pathway pfl03010
Organism: Pseudomonas protegens Pf-5 (Prokaryotes > Bacteria > other Gammaproteobacteria > Pseudomonas)
The steps and any description are KEGG's general ones. This genome's genes are matched to them by orthology.
Class: Genetic Information Processing > Translation

Genes:
* rpsA (PFL_4308): ribosomal protein S1 [K02945]
* rpsB (PFL_1176): ribosomal protein S2 [K02967]
* rpsC (PFL_5576): ribosomal protein S3 [K02982]
* rpsD (PFL_5559): ribosomal protein S4 [K02986]
* rpsE (PFL_5565): ribosomal protein S5 [K02988]
* rpsF (PFL_0579): ribosomal protein S6 [K02990]
* rpsG (PFL_5586): ribosomal protein S7 [K02992]
* rpsH (PFL_5568): ribosomal protein S8 [K02994]
* rpsI (PFL_5081): ribosomal protein S9 [K02996]
* rpsJ (PFL_5583): ribosomal protein S10 [K02946]
* rpsK (PFL_5560): 30S ribosomal protein S11 [K02948]
* rpsL (PFL_5587): ribosomal protein S12 [K02950]
* rpsM (PFL_5561): 30S ribosomal protein S13 [K02952]
* rpsN (PFL_5569): ribosomal protein S14 [K02954]
* rpsO (PFL_0847): ribosomal protein S15 [K02956]
* rpsP (PFL_1094): ribosomal protein S16 [K02959]
* rpsQ (PFL_5573): 30S ribosomal protein S17 [K02961]
* rpsR (PFL_0580): ribosomal protein S18 [K02963]
* rpsS (PFL_5578): ribosomal protein S19 [K02965]
* rpsT (PFL_5324): ribosomal protein S20 [K02968]
* rpsU (PFL_5661): ribosomal protein S21 [K02970]
* rplA (PFL_5592): ribosomal protein L1 [K02863]
* rplB (PFL_5579): ribosomal protein L2 [K02886]
* rplC (PFL_5582): ribosomal protein L3 [K02906]
* rplD (PFL_5581): ribosomal protein L4 [K02926]
* rplE (PFL_5570): ribosomal protein L5 [K02931]
* rplF (PFL_5567): ribosomal protein L6 [K02933]
* rplL (PFL_5590): ribosomal protein L7/L12 [K02935]
* rplI (PFL_0582): ribosomal protein L9 [K02939]
* rplJ (PFL_5591): ribosomal protein L10 [K02864]
* rplK (PFL_5593): ribosomal protein L11 [K02867]
* rplM (PFL_5082): ribosomal protein L13 [K02871]
* rplN (PFL_5572): ribosomal protein L14 [K02874]
* rplO (PFL_5563): ribosomal protein L15 [K02876]
* rplP (PFL_5575): ribosomal protein L16 [K02878]
* rplQ (PFL_5557): ribosomal protein L17 [K02879]
* rplR (PFL_5566): ribosomal protein L18 [K02881]
* rplS (PFL_1097): ribosomal protein L19 [K02884]
* rplT (PFL_2114): ribosomal protein L20 [K02887]
* rplU (PFL_5329): ribosomal protein L21 [K02888]
* rplV (PFL_5577): ribosomal protein L22 [K02890]
* rplW (PFL_5580): ribosomal protein L23 [K02892]
* rplX (PFL_5571): ribosomal protein L24 [K02895]
* PFL_5166: ribosomal protein L25, Ctc-form [K02897]
* rpmA (PFL_5328): ribosomal protein L27 [K02899]
* rpmB (PFL_6049): ribosomal protein L28 [K02902]
* rpmC (PFL_5574): ribosomal protein L29 [K02904]
* rpmD (PFL_5564): ribosomal protein L30 [K02907]
* rpmE_1 (PFL_4896): ribosomal protein L31 [K02909]
* rpmE_2 (PFL_0441): ribosomal protein L31 [K02909]
* rpmF (PFL_1793): ribosomal protein L32 [K02911]
* rpmG (PFL_6048): ribosomal protein L33 [K02913]
* rpmH (PFL_6231): ribosomal protein L34 [K02914]
* rpmI (PFL_2113): ribosomal protein L35 [K02916]
* rpmJ (PFL_3806): ribosomal protein L36 [K02919]
* rrsC (PFL_4145): 16S ribosomal RNA [K01977]
* rrsD (PFL_5249): 16S ribosomal RNA [K01977]
* rrsA (PFL_0119): 16S ribosomal RNA [K01977]
* rrsE (PFL_5606): 16S ribosomal RNA [K01977]
* rrsB (PFL_0735): 16S ribosomal RNA [K01977]
* rrlA (PFL_0122): 23S ribosomal RNA [K01980]
* rrlE (PFL_5603): 23S ribosomal RNA [K01980]
* rrlC (PFL_4142): 23S ribosomal RNA [K01980]
* rrlD (PFL_5246): 23S ribosomal RNA [K01980]
* rrlB (PFL_0738): 23S ribosomal RNA [K01980]
* rrfA (PFL_0123): 5S ribosomal RNA [K01985]
* rrfE (PFL_5602): 5S ribosomal RNA [K01985]
* rrfC (PFL_4141): 5S ribosomal RNA [K01985]
* rrfD (PFL_5245): 5S ribosomal RNA [K01985]
* rrfB (PFL_0739): 5S ribosomal RNA [K01985]
* rrf (PFL_6292): 5S ribosomal RNA [K01985]
